CTP biosynthesis via de novo pathway in Microvirga lupini

Class: Pyrimidine metabolism. Proteins placed by automatic annotation (unreviewed entries).

Sub-pathway: UDP from UMP (UMPK route)
Step 1 of 1: UMP kinase (EC 2.7.4.22). Genes: pyrH (FHR70_003008, A0A7W4YYE4)
  UMP + ATP = UDP + ADP [RHEA:24400]

Sub-pathway: CTP from UDP
Step 2 of 2: CTP synthase (glutamine hydrolyzing) (EC 6.3.4.2). Genes: pyrG (FHR70_003038, A0A7W4YYF4)
  UTP + L-glutamine + ATP + H2O = CTP + L-glutamate + ADP + phosphate + 2 H(+) [RHEA:26426]
  UTP + NH4(+) + ATP = CTP + ADP + phosphate + 2 H(+) [RHEA:16597]
  L-glutamine + H2O = L-glutamate + NH4(+) [RHEA:15889]
